Serotonin biosynthesis in Chauna torquata

Class: Aromatic compound metabolism. Proteins placed by automatic annotation (unreviewed entries).

Sub-pathway: serotonin from L-tryptophan
Step 1 of 2: tryptophan 5-monooxygenase (EC 1.14.16.4). Genes: Tph1 (CHATOR_R03532, A0A7L0KEM9)
  (6R)-L-erythro-5,6,7,8-tetrahydrobiopterin + L-tryptophan + O2 = 5-hydroxy-L-tryptophan + (4aS,6R)-4a-hydroxy-L-erythro-5,6,7,8-tetrahydrobiopterin [RHEA:16709]
